Organism: Hordeum vulgare
Source: MapMan bin assignment (PLAZA 5.0)

Component NQO5 (6):
Horvu_MOREX_1H01G238000, Horvu_MOREX_6H01G384600, Horvu_MOREX_Un01G045200, Horvu_MOREX_Un01G045700, Horvu_MOREX_Un01G059400, Horvu_MOREX_Un01G071200

Component NQO6/PSST (1):
Horvu_MOREX_3H01G407100

Component NQO9/TYKY (1):
Horvu_MOREX_5H01G589400

MapMan bin: Cellular respiration > oxidative phosphorylation > NADH dehydrogenase complex > module Q (electron output)
Identifier: 2.4.1.2
Parent bin: Cellular respiration > oxidative phosphorylation > NADH dehydrogenase complex
Child terms with annotated genes: Cellular respiration > oxidative phosphorylation > NADH dehydrogenase complex > module Q (electron output) > component NQO5 (6); Cellular respiration > oxidative phosphorylation > NADH dehydrogenase complex > module Q (electron output) > component NQO6/PSST (1); Cellular respiration > oxidative phosphorylation > NADH dehydrogenase complex > module Q (electron output) > component NQO9/TYKY (1)
